# Nicotinate and nicotinamide metabolism - Methylomagnum ishizawai
KEGG pathway misz00760
Organism: Methylomagnum ishizawai (Prokaryotes > Bacteria > other Gammaproteobacteria > Methylomagnum)
The steps and any description are KEGG's general ones. This genome's genes are matched to them by orthology.
Class: Metabolism > Metabolism of cofactors and vitamins

NAD biosynthesis, aspartate => quinolinate => NAD (module M00115, complete in this genome):
1) L-Aspartate => Iminoaspartate. L-Aspartate + Oxygen <=> Iminoaspartate + Hydrogen peroxide (R00481, EC 1.4.3.16). Catalysed by L-aspartate oxidase: nadB (MishRS11D_31560).
2) Iminoaspartate => Quinolinate. Quinolinate + 2 H2O + Orthophosphate <=> Iminoaspartate + Glycerone phosphate (R04292, EC 2.5.1.72). Catalysed by quinolinate synthase: nadA (MishRS11D_06150).
3) Quinolinate => Nicotinate D-ribonucleotide. Nicotinate D-ribonucleotide + Diphosphate + CO2 <=> Quinolinate + 5-Phospho-alpha-D-ribose 1-diphosphate (R03348, EC 2.4.2.19). Catalysed by nicotinate-nucleotide pyrophosphorylase (carboxylating): nadC (MishRS11D_40300).
4) Nicotinate D-ribonucleotide <=> Deamino-NAD+. ATP + Nicotinate D-ribonucleotide <=> Diphosphate + Deamino-NAD+ (R03005, EC 2.7.7.18). Catalysed by nicotinate-nucleotide adenylyltransferase: nadD (MishRS11D_37140).
5) Deamino-NAD+ => NAD+. ATP + Deamino-NAD+ + L-Glutamine + H2O <=> AMP + Diphosphate + NAD+ + L-Glutamate (R00257, EC 6.3.5.1). Catalysed by NAD+ synthase (glutamine-hydrolysing): nadE (MishRS11D_05550).

Further reactions:
  Succinate semialdehyde => Succinate. Succinate semialdehyde + NAD+ + H2O <=> Succinate + NADH + H+ (R00713, EC 1.2.1.16). Catalysed by succinate-semialdehyde dehydrogenase / glutarate-semialdehyde dehydrogenase: MishRS11D_17340.
  Succinate semialdehyde => Succinate. Succinate semialdehyde + NADP+ + H2O <=> Succinate + NADPH + H+ (R00714, EC 1.2.1.16, 1.2.1.79). Catalysed by succinate-semialdehyde dehydrogenase / glutarate-semialdehyde dehydrogenase: MishRS11D_17340.
  Nicotinate D-ribonucleotide => Nicotinate D-ribonucleoside. Nicotinate D-ribonucleotide + H2O <=> Nicotinate D-ribonucleoside + Orthophosphate (R03346, EC 3.1.3.5). Catalysed by 5'-nucleotidase: MishRS11D_16540, MishRS11D_19580; 5'/3'-nucleotidase: surE (MishRS11D_20500).
  Deamino-NAD+ => Nicotinate D-ribonucleotide. Deamino-NAD+ + H2O <=> AMP + Nicotinate D-ribonucleotide (R03004, EC 3.6.1.9). Catalysed by nucleoside triphosphate diphosphatase: MishRS11D_05100.
  NAD+ => Nicotinamide D-ribonucleotide. NAD+ + H2O <=> AMP + Nicotinamide D-ribonucleotide (R00103, EC 3.6.1.9). Catalysed by nucleoside triphosphate diphosphatase: MishRS11D_05100.
  Nicotinamide D-ribonucleotide <=> NAD+. ATP + Nicotinamide D-ribonucleotide <=> Diphosphate + NAD+ (R00137, EC 2.7.7.18). Catalysed by nicotinate-nucleotide adenylyltransferase: nadD.
  NAD+ => NADP+. ATP + NAD+ <=> ADP + NADP+ (R00104, EC 2.7.1.23). Catalysed by NAD+ kinase: nadK (MishRS11D_31940).
  NAD+ <=> NADP+. NADPH + NAD+ + H+ <=> NADP+ + NADH + H+ (R13176, EC 7.1.1.1). Catalysed by proton-translocating NAD(P)+ transhydrogenase subunit alpha: pntA (MishRS11D_38060); proton-translocating NAD(P)+ transhydrogenase subunit beta: pntB (MishRS11D_38070).
  Nicotinamide D-ribonucleotide <=> Nicotinamide. Nicotinamide D-ribonucleotide + Diphosphate <=> Nicotinamide + 5-Phospho-alpha-D-ribose 1-diphosphate (R01271, EC 2.4.2.12). Catalysed by nicotinamide phosphoribosyltransferase: pbeF (MishRS11D_10020).
  Nicotinamide D-ribonucleotide => Nicotinate D-ribonucleotide. Nicotinamide D-ribonucleotide + H2O <=> Nicotinate D-ribonucleotide + Ammonia (R02322, EC 3.5.1.42). Catalysed by nicotinamide-nucleotide amidase: ygaD (MishRS11D_18690).
  Nicotinamide D-ribonucleotide => Nicotinamide-beta-riboside. Nicotinamide D-ribonucleotide + H2O <=> Nicotinamide-beta-riboside + Orthophosphate (R02323, EC 3.1.3.5). Catalysed by 5'-nucleotidase: MishRS11D_16540, MishRS11D_19580; 5'/3'-nucleotidase: surE.

Modules complete in this genome:
  NAD biosynthesis, aspartate => quinolinate => NAD (M00115)
